Organism: Roseivivax halotolerans. Proteins placed by automatic annotation (unreviewed entries).

Sub-pathway: L-glutamate from L-proline
Step 2 of 2: L-glutamate gamma-semialdehyde dehydrogenase (EC 1.2.1.88); proline dehydrogenase (EC 1.5.5.2). Genes: SAMN05421853_11737 (A0A1I6ABX3)
  L-glutamate 5-semialdehyde + NAD(+) + H2O = L-glutamate + NADH + 2 H(+) [RHEA:30235]
  L-proline + a quinone = (S)-1-pyrroline-5-carboxylate + a quinol + H(+) [RHEA:23784]

Pathway: L-proline degradation into L-glutamate (amino-acid degradation) in Roseivivax halotolerans.
